Fatty acid beta-oxidation in Rathayibacter tritici

Class: Lipid metabolism. Proteins placed by automatic annotation (unreviewed entries).

Member: 3-hydroxyacyl-CoA dehydrogenase (EC 1.1.1.35). Genes: A6122_1357 (A0A160KS33)
  a (3S)-3-hydroxyacyl-CoA + NAD(+) = a 3-oxoacyl-CoA + NADH + H(+) [RHEA:22432]
